Peptidyl-diphthamide biosynthesis in Rodentolepis nana

Class: Protein modification. Proteins placed by automatic annotation (unreviewed entries).

Member: diphthine--ammonia ligase (EC 6.3.1.14). Genes: HNAJ_LOCUS3118 (A0A0R3T7T1)
  diphthine-[translation elongation factor 2] + NH4(+) + ATP = diphthamide-[translation elongation factor 2] + AMP + diphosphate + H(+) [RHEA:19753]
Member: 2-(3-amino-3-carboxypropyl)histidine synthase (EC 2.5.1.108). Genes: HNAJ_LOCUS5341 (A0A0R3TE54)
  L-histidyl-[translation elongation factor 2] + S-adenosyl-L-methionine = 2-[(3S)-amino-3-carboxypropyl]-L-histidyl-[translation elongation factor 2] + S-methyl-5'-thioadenosine + H(+) [RHEA:36783]
Member: diphthine methyl ester synthase (EC 2.1.1.314). Genes: HNAJ_LOCUS7264 (A0A3P7SK32)
  2-[(3S)-amino-3-carboxypropyl]-L-histidyl-[translation elongation factor 2] + 4 S-adenosyl-L-methionine = diphthine methyl ester-[translation elongation factor 2] + 4 S-adenosyl-L-homocysteine + 3 H(+) [RHEA:42652]
Other members. Genes: HNAJ_LOCUS8549 (A0A0R3TMK7)
